Pathway: Propanoate metabolism - Francisella halioticida
KEGG pathway fha00640
Organism: Francisella halioticida (Prokaryotes > Bacteria > other Gammaproteobacteria > Francisella)
Genes are placed on KEGG's reference pathway by orthology. The organism may not use every step.
Class: Metabolism > Carbohydrate metabolism

[Reactions]
  (Z)-But-2-ene-1,2,3-tricarboxylate <=> (2S,3R)-3-Hydroxybutane-1,2,3-tricarboxylate. (2S,3R)-3-Hydroxybutane-1,2,3-tricarboxylate <=> (Z)-But-2-ene-1,2,3-tricarboxylate + H2O (R04425, EC 4.2.1.99). Catalysed by aconitate hydratase A / 2-methylisocitrate dehydratase: acnA (CDV26_10640).
  Propanoyl-CoA <=> Propionyladenylate. Propionyladenylate + CoA <=> AMP + Propanoyl-CoA (R00926, EC 6.2.1.1). Catalysed by acetyl-CoA synthetase: acs (CDV26_07550).
  Propionyladenylate <=> Propanoate. ATP + Propanoate <=> Diphosphate + Propionyladenylate (R01354, EC 6.2.1.1). Catalysed by acetyl-CoA synthetase: acs.
  Propanoyl phosphate <=> Propanoyl-CoA. Propanoyl-CoA + Orthophosphate <=> Propanoyl phosphate + CoA (R00921, EC 2.3.1.8). Catalysed by phosphate acetyltransferase: CDV26_00975.
  Enzyme N6-(dihydrolipoyl)lysine => Enzyme N6-(lipoyl)lysine. Enzyme N6-(dihydrolipoyl)lysine + NAD+ <=> Enzyme N6-(lipoyl)lysine + NADH + H+ (R07618, EC 1.8.1.4). Catalysed by dihydrolipoyl dehydrogenase: lpdA (CDV26_02970).
  Propanoate <=> Propanoyl phosphate. ATP + Propanoate <=> ADP + Propanoyl phosphate (R01353, EC 2.7.2.1). Catalysed by acetate kinase: CDV26_00970.
  Acetyl-CoA => Malonyl-CoA. ATP + Acetyl-CoA + HCO3- <=> ADP + Orthophosphate + Malonyl-CoA (R00742, EC 6.4.1.2). Catalysed by acetyl-CoA carboxylase, biotin carboxylase subunit: accC (CDV26_04240); acetyl-CoA carboxylase carboxyl transferase subunit alpha: CDV26_02885; acetyl-CoA carboxylase carboxyl transferase subunit beta: CDV26_02520; acetyl-CoA carboxylase biotin carboxyl carrier protein: accB (CDV26_04245).
  Succinate <=> Succinyl-CoA. ATP + Succinate + CoA <=> ADP + Orthophosphate + Succinyl-CoA (R00405, EC 6.2.1.5). Catalysed by succinyl-CoA synthetase alpha subunit: CDV26_06680; succinyl-CoA synthetase beta subunit: CDV26_06675.
  Methylglyoxal => Hydroxyacetone. Methylglyoxal + NADPH + H+ <=> Hydroxyacetone + NADP+ (R02528, EC 1.1.1.-). Catalysed by NADP-dependent alcohol dehydrogenase: CDV26_06295.
